MapMan bin: Lipid metabolism > fatty acid biosynthesis > acetyl-CoA carboxylation > polymeric acetyl-CoA carboxylase complex > BC-BCCP-BADC subcomplex > regulatory subunit (BADC)
Species: Carpinus fangiana
Database: MapMan bin assignment (PLAZA 5.0)
Identifier: 5.1.3.2.3.3
Parent bin: Lipid metabolism > fatty acid biosynthesis > acetyl-CoA carboxylation > polymeric acetyl-CoA carboxylase complex > BC-BCCP-BADC subcomplex

Genes assigned to this bin (1):
- Cfa001258
